One subsystem of EMBL GEMs Erwinia persicina NBRC 102418, a genome-scale metabolic model of Erwinia persicina NBRC 102418: 41 reactions and 44 genes.
The model file names no subsystems; reactions are grouped by the subsystem or pathway that their identifiers have in BiGG, VMH, KEGG or MetaCyc, so a group may be only a fragment of its pathway.

1. Acetylornithine deacetylase, EC 3.5.1.16
   N2-Acetyl-L-ornithine + H2O => Acetate + Ornithine  (cytosol)
   Genes: argE [WP_062746782_1] or K6L24_RS19800 [WP_062748308_1]

2. Ornithine carbamoyltransferase, EC 2.1.3.3
   Carbamoyl phosphate + Ornithine <=> L-Citrulline + H+ + Phosphate  (cytosol)
   Genes: WP_062744430.1

3. Argininosuccinate synthase, EC 6.3.4.5
   L-Aspartate + ATP + L-Citrulline => AMP + N(omega)-(L-Arginino)succinate + H+ + Diphosphate  (cytosol)
   Genes: argH [WP_062746773_1] or K6L24_RS20670 [WP_062746776_1]

4. Argininosuccinate lyase, EC 4.3.2.1
   N(omega)-(L-Arginino)succinate <=> L-Arginine + Fumarate  (cytosol)
   Genes: argH [WP_062746773_1]

5. Arginine decarboxylase, EC 4.1.1.19
   L-Arginine + H+ => Agmatine + CO2  (cytosol)
   Genes: speA [WP_072277432_1]

6. Agmatinase, EC 3.5.3.11
   Agmatine + H2O => Putrescine + Urea  (cytosol)
   Genes: speB [WP_062744312_1]

7. Putrescine Transaminase, EC 2.6.1.82
   2-Oxoglutarate + Putrescine => 4-Aminobutanal + L-Glutamate  (cytosol)

8. Aminobutyraldehyde dehydrogenase, EC 1.2.1.3
   4-Aminobutanal + H2O + NAD+ => 4-Aminobutanoate + 2 H+ + NADH  (cytosol)
   Genes: WP_062742689.1

9. 4-aminobutyrate transaminase, EC 2.6.1.19
   4-Aminobutanoate + 2-Oxoglutarate => L-Glutamate + Succinic semialdehyde  (cytosol)
   Genes: gabT [WP_062742679_1] or WP_062742965.1 or K6L24_RS12950 [WP_062743641_1]

10. N-acetylglutamate synthase, EC 2.3.1.1
   Acetyl-CoA + L-Glutamate => N-Acetyl-L-glutamate + CoA + H+  (cytosol)
   Genes: WP_062744242.1

11. Acetylglutamate kinase, EC 2.7.2.8
   N-Acetyl-L-glutamate + ATP => N-Acetyl-L-glutamyl 5-phosphate + ADP  (cytosol)
   Genes: WP_062746779.1

12. N-acetyl-g-glutamyl-phosphate reductase, EC 1.2.1.38
   N-Acetyl-L-glutamate 5-semialdehyde + NADP+ + Phosphate <=> N-Acetyl-L-glutamyl 5-phosphate + H+ + NADPH  (cytosol)
   Genes: WP_062743604.1

13. Acetylornithine transaminase, EC 2.6.1.11
   N2-Acetyl-L-ornithine + 2-Oxoglutarate <=> N-Acetyl-L-glutamate 5-semialdehyde + L-Glutamate  (cytosol)
   Genes: K6L24_RS12240 [WP_062743650_1] or WP_062747587.1

14. N-acetylornithine deacetylase
   N-Acetyl-L-glutamate 5-semialdehyde + H2O => Acetate + L-Glutamate 5-semialdehyde  (cytosol)
   Genes: argE [WP_062746782_1] or K6L24_RS19800 [WP_062748308_1]

15. L-glutamate 5-semialdehyde dehydratase (spontaneous)
   L-Glutamate 5-semialdehyde => 1-Pyrroline-5-carboxylate + H+ + H2O  (cytosol)
   Genes: none (spontaneous)

16. 1-pyrroline-5-carboxylate dehydrogenase, EC 1.5.1.12
   1-Pyrroline-5-carboxylate + 2 H2O + NAD+ => L-Glutamate + H+ + NADH  (cytosol)
   Genes: WP_062742535.1

17. Glutamate 5-kinase, EC 2.7.2.11
   ATP + L-Glutamate => ADP + L-Glutamate 5-phosphate  (cytosol)
   Genes: proB [WP_062747936_1]

18. Glutamate-5-semialdehyde dehydrogenase, EC 1.2.1.41
   L-Glutamate 5-phosphate + H+ + NADPH => L-Glutamate 5-semialdehyde + NADP+ + Phosphate  (cytosol)
   Genes: proA [WP_062747934_1]

19. 2-keto-4-methylthiobutyrate transamination, EC 2.6.1.5, 2.6.1.57
   L-Glutamate + 2-keto-4-methylthiobutyrate => 2-Oxoglutarate + L-Methionine  (cytosol)
   Genes: gsiC [WP_062746646_1] or WP_062748315.1

20. Succinylornithine transaminase, EC 2.6.1.81
   2-Oxoglutarate + N2-Succinyl-L-ornithine => L-Glutamate + N2-Succinyl-L-glutamate 5-semialdehyde  (cytosol)
   Genes: WP_062743520.1 or K6L24_RS12240 [WP_062743650_1] or WP_062747587.1

21. Succinylglutamic semialdehyde dehydrogenase, EC 1.2.1.71
   H2O + NAD+ + N2-Succinyl-L-glutamate 5-semialdehyde => 2 H+ + NADH + N2-Succinyl-L-glutamate  (cytosol)
   Genes: astD [WP_062743521_1]

22. Succinylglutamate desuccinylase, EC 3.5.1.96
   H2O + N2-Succinyl-L-glutamate => L-Glutamate + Succinate  (cytosol)
   Genes: astE [WP_062743519_1]

23. Pyrroline-5-carboxylate reductase, EC 1.5.1.2
   1-Pyrroline-5-carboxylate + 2 H+ + NADPH => NADP+ + L-Proline  (cytosol)
   Genes: WP_062747861.1

24. Proline dehydrogenase, EC 1.5.99.8
   FAD + L-Proline => 1-Pyrroline-5-carboxylate + FADH2 + H+  (cytosol)
   Genes: WP_062742535.1

25. Succinate-semialdehyde dehydrogenase (NAD), EC 1.2.1.24
   H2O + NAD+ + Succinic semialdehyde => 2 H+ + NADH + Succinate  (cytosol)
   Genes: WP_062742690.1 or WP_062743815.1 or WP_062748850.1

26. Succinate-semialdehyde dehydrogenase (NADP), EC 1.2.1.79
   H2O + NADP+ + Succinic semialdehyde => 2 H+ + NADPH + Succinate  (cytosol)
   Genes: WP_062742690.1 or WP_062743815.1 or K6L24_RS02080 [WP_062744503_1] or WP_062748850.1

27. Spermidine synthase, EC 2.5.1.16
   S-Adenosylmethioninamine + Putrescine => 5-Methylthioadenosine + H+ + Spermidine  (cytosol)
   Genes: speE [WP_062747189_1]

28. Methylthioadenosine nucleosidase, EC 3.2.2.9
   5-Methylthioadenosine + H2O => 5-Methylthio-D-ribose + Adenine  (cytosol)
   Genes: WP_062747133.1

29. 5-methylthioribose kinase, EC 2.7.1.100
   5-Methylthio-D-ribose + ATP => ADP + H+ + 5-Methylthio-5-deoxy-D-ribose 1-phosphate  (cytosol)
   Genes: mtnK [WP_062747959_1]

30. 5-methylthioribose-1-phosphate isomerase, EC 5.3.1.23
   5-Methylthio-5-deoxy-D-ribose 1-phosphate <=> 5-Methylthio-5-deoxy-D-ribulose 1-phosphate  (cytosol)
   Genes: mtnA [WP_062747961_1]

31. 5-Methylthio-5-deoxy-D-ribulose 1-phosphate dehydratase, EC 4.2.1.109
   5-Methylthio-5-deoxy-D-ribulose 1-phosphate => H2O + 2,3-diketo-5-methylthio-1-phosphopentane  (cytosol)
   Genes: K6L24_RS16910 [WP_062749290_1]

32. 2,3-diketo-5-methylthio-1-phosphopentane degradation reaction
   H2O + O2 + 2,3-diketo-5-methylthio-1-phosphopentane => Formate + 2 H+ + Phosphate + 2-keto-4-methylthiobutyrate  (cytosol)

33. Glutathionylspermidine synthetase, EC 6.3.1.8, 6.3.1.9
   ATP + Reduced glutathione + Spermidine => ADP + Glutathionylspermidine + H+ + Phosphate  (cytosol)
   Genes: K6L24_RS03020 [WP_062745796_1]

34. Glutathionylspermidine amidase, EC 3.5.1.-, 3.5.1.78
   Glutathionylspermidine + H2O => Reduced glutathione + Spermidine  (cytosol)
   Genes: K6L24_RS03020 [WP_062745796_1]

35. Arginine succinyltransferase, EC 2.3.1.109
   L-Arginine + Succinyl-CoA => CoA + H+ + N2-Succinyl-L-arginine  (cytosol)
   Genes: WP_062743522.1

36. Succinylarginine dihydrolase, EC 3.5.3.23
   2 H+ + 2 H2O + N2-Succinyl-L-arginine => CO2 + 2 Ammonium + N2-Succinyl-L-ornithine  (cytosol)
   Genes: WP_062743520.1 or K6L24_RS12240 [WP_062743650_1]

37. Ornithine Decarboxylase, EC 4.1.1.17
   H+ + Ornithine => CO2 + Putrescine  (cytosol)
   Genes: WP_062744335.1

38. Adenosylmethionine decarboxylase, EC 4.1.1.50
   S-Adenosyl-L-methionine + H+ => S-Adenosylmethioninamine + CO2  (cytosol)
   Genes: speD [WP_062747316_1]

39. Aminopeptidase (pro-gly)
   H2O + L-Prolinylglycine => Glycine + L-Proline  (cytosol)
   Genes: WP_062743852.1 or pepA [WP_062744423_1] or WP_062744656.1 or WP_062747947.1

40. Arginine decarboxylase, EC 4.1.1.19
   L-Arginine + H+ => Agmatine + CO2  (periplasm)
   Genes: speA [WP_072277432_1]

41. Carbamoyl-phosphate synthase (glutamine-hydrolysing), EC 6.3.5.5
   2 ATP + L-Glutamine + H2O + Bicarbonate => 2 ADP + Carbamoyl phosphate + L-Glutamate + 2 H+ + Phosphate  (cytosol)
   Genes: carA [WP_062747459_1] or WP_062747461.1 or (carA [WP_062747459_1] and WP_062747461.1)

Genes: gabT, WP_062742965.1, K6L24_RS12950, WP_062742689.1, WP_062746779.1, WP_062744242.1, argE, K6L24_RS19800, K6L24_RS12240, WP_062747587.1, speD, speB, WP_062743604.1, WP_062743852.1, pepA, WP_062744656.1, WP_062747947.1, speA, argH, K6L24_RS20670, WP_062743522.1, carA, WP_062747461.1, proA, proB, K6L24_RS03020, K6L24_RS16910, WP_062747133.1, mtnA, mtnK, WP_062744430.1, WP_062744335.1, WP_062742535.1, WP_062747861.1, WP_062743520.1, astE, astD, speE, WP_062742690.1, WP_062743815.1, WP_062748850.1, K6L24_RS02080, gsiC, WP_062748315.1

Subsystem: Arginine and proline metabolism